MapMan bin: RNA biosynthesis > transcriptional regulation > transcription factor (EIL)
Species: Eragrostis curvula
Database: MapMan bin assignment (PLAZA 5.0)
Identifier: 15.5.11
Parent bin: RNA biosynthesis > transcriptional regulation

Genes assigned to this bin (6):
EJB05_56469, EJB05_10469, EJB05_37683, EJB05_21136, EJB05_48386, EJB05_53474
